One subsystem of AGORA2 Fusobacterium nucleatum CTI 2, a genome-scale metabolic model of Fusobacterium nucleatum CTI 2, version 2.01: 252 reactions.

1. 1,2-Diacyl-sn-glycerol (dioctadecanoyl, n-C18:0) diffusion extracellular to periplasm
   1,2-Diacyl-sn-glycerol (dioctadecanoyl, n-C18:0) [extracellular space] ⇌ 1,2-Diacyl-sn-glycerol (dioctadecanoyl, n-C18:0) [periplasm]

2. 1,2 diacylglycerol transport (extracellular to cytoplasm, n-C18:0), periplasmatic
   1,2-Diacyl-sn-glycerol (dioctadecanoyl, n-C18:0) [periplasm] → 1,2-Diacyl-sn-glycerol (dioctadecanoyl, n-C18:0) [cytosol]

3. 1,5-Diaminopentane diffusion extracellular to periplasm
   1,5-Diaminopentane [extracellular space] ⇌ 1,5-Diaminopentane [periplasm]

4. 1,5-Diaminopentane (cadaverine) export, periplasmatic
   1,5-Diaminopentane [cytosol] → 1,5-Diaminopentane [periplasm]

5. meso-2,6-Diaminoheptanedioate diffusion extracellular to periplasm
   meso-2,6-Diaminoheptanedioate [extracellular space] ⇌ meso-2,6-Diaminoheptanedioate [periplasm]

6. M-diaminopimelic acid ABC transport, periplasmatic
   meso-2,6-Diaminoheptanedioate [periplasm] + ATP [cytosol] + Water [cytosol] → meso-2,6-Diaminoheptanedioate [cytosol] + ADP [cytosol] + proton [cytosol] + hydrogenphosphate [cytosol]

7. acetoacetate diffusion extracellular to periplasm
   Acetoacetate [extracellular space] ⇌ Acetoacetate [periplasm]

8. Acetoacetate Transport via Proton Symport, periplasmatic
   Acetoacetate [periplasm] + proton [periplasm] ⇌ Acetoacetate [cytosol] + proton [cytosol]

9. acetaldehyde diffusion extracellular to periplasm
   Acetaldehyde [extracellular space] ⇌ Acetaldehyde [periplasm]

10. Acetaldehyde Reversible Transport, periplasmatic
   Acetaldehyde [periplasm] ⇌ Acetaldehyde [cytosol]

11. N-acetyl-D-glucosamine diffusion extracellular to periplasm
   N-acetyl-D-glucosamine [extracellular space] ⇌ N-acetyl-D-glucosamine [periplasm]

12. N-Acetyl-D-glucosamine transport via PEP:Pyr PTS, periplasmatic
   N-acetyl-D-glucosamine [periplasm] + Phosphoenolpyruvate [cytosol] → N-acetyl-D-glucosamine 6-phosphate(2-) [cytosol] + Pyruvate [cytosol]

13. Transport of Pyruvate Reversible via Proton Symport, periplasmatic
   proton [periplasm] + Pyruvate [periplasm] ⇌ proton [cytosol] + Pyruvate [cytosol]

14. acetate diffusion extracellular to periplasm
   Acetate [extracellular space] ⇌ Acetate [periplasm]

15. acetate transporter, periplasmatic
   Acetate [periplasm] ⇌ Acetate [cytosol]

16. Adenine diffusion extracellular to periplasm
   Adenine [extracellular space] ⇌ Adenine [periplasm]

17. Adenosylcobalamin diffusion extracellular to periplasm
   Adenosylcobalamin [extracellular space] ⇌ Adenosylcobalamin [periplasm]

18. Adenosylcobalamin transport via ABC system, periplasmatic
   Adenosylcobalamin [periplasm] + ATP [cytosol] + Water [cytosol] → Adenosylcobalamin [cytosol] + ADP [cytosol] + proton [cytosol] + hydrogenphosphate [cytosol]

19. S-Adenosyl-L-homocysteine diffusion extracellular to periplasm
   S-Adenosyl-L-homocysteine [extracellular space] ⇌ S-Adenosyl-L-homocysteine [periplasm]

20. Transport of S-adenosyl-L-homocysteine, secretion, periplasmatic
   S-Adenosyl-L-homocysteine [cytosol] → S-Adenosyl-L-homocysteine [periplasm]

21. D-alanyl-D-alanine (DalaDala) transport via ABC system, periplasmatic
   D-Alanyl-D-alanine [periplasm] + ATP [cytosol] + Water [cytosol] → ADP [cytosol] + D-Alanyl-D-alanine [cytosol] + proton [cytosol] + hydrogenphosphate [cytosol]

22. L-alanyl-L-aspartate diffusion extracellular to periplasm
   L-alanyl-L-aspartate [extracellular space] ⇌ L-alanyl-L-aspartate [periplasm]

23. L-alanyl-L-aspartate transport via ABC system, periplasmatic
   L-alanyl-L-aspartate [periplasm] + ATP [cytosol] + Water [cytosol] → ADP [cytosol] + L-alanyl-L-aspartate [cytosol] + proton [cytosol] + hydrogenphosphate [cytosol]

24. L-alanyl-L-glutamine diffusion extracellular to periplasm
   L-alanyl-L-glutamine [extracellular space] ⇌ L-alanyl-L-glutamine [periplasm]

25. L-alanyl-L-glutamine transport via ABC system, periplasmatic
   L-alanyl-L-glutamine [periplasm] + ATP [cytosol] + Water [cytosol] → ADP [cytosol] + L-alanyl-L-glutamine [cytosol] + proton [cytosol] + hydrogenphosphate [cytosol]

26. L-alanyl-L-glutamate diffusion extracellular to periplasm
   L-alanyl-L-glutamate [extracellular space] ⇌ L-alanyl-L-glutamate [periplasm]

27. L-alanyl-L-glutamate transport via ABC system, periplasmatic
   L-alanyl-L-glutamate [periplasm] + ATP [cytosol] + Water [cytosol] → ADP [cytosol] + L-alanyl-L-glutamate [cytosol] + proton [cytosol] + hydrogenphosphate [cytosol]

28. L-alanylglycine diffusion extracellular to periplasm
   L-alanylglycine [extracellular space] ⇌ L-alanylglycine [periplasm]

29. L-alanylglycine transport via ABC system, periplasmatic
   L-alanylglycine [periplasm] + ATP [cytosol] + Water [cytosol] → ADP [cytosol] + L-alanylglycine [cytosol] + proton [cytosol] + hydrogenphosphate [cytosol]

30. L-alanyl-L-histidine diffusion extracellular to periplasm
   L-alanyl-L-histidine [extracellular space] ⇌ L-alanyl-L-histidine [periplasm]

31. L-alanyl-L-histidine transport via ABC system, periplasmatic
   L-alanyl-L-histidine [periplasm] + ATP [cytosol] + Water [cytosol] → ADP [cytosol] + L-alanyl-L-histidine [cytosol] + proton [cytosol] + hydrogenphosphate [cytosol]

32. L-alanyl-L-leucine diffusion extracellular to periplasm
   L-alanyl-L-leucine [extracellular space] ⇌ L-alanyl-L-leucine [periplasm]

33. L-alanyl-L-leucine transport via ABC system, periplasmatic
   L-alanyl-L-leucine [periplasm] + ATP [cytosol] + Water [cytosol] → ADP [cytosol] + L-alanyl-L-leucine [cytosol] + proton [cytosol] + hydrogenphosphate [cytosol]

34. L-alanyl-L-threonine diffusion extracellular to periplasm
   L-alanyl-L-threonine [extracellular space] ⇌ L-alanyl-L-threonine [periplasm]

35. L-alanyl-L-threonine transport via ABC system, periplasmatic
   L-alanyl-L-threonine [periplasm] + ATP [cytosol] + Water [cytosol] → ADP [cytosol] + L-alanyl-L-threonine [cytosol] + proton [cytosol] + hydrogenphosphate [cytosol]

36. D-alanine diffusion extracellular to periplasm
   D-alanine [extracellular space] ⇌ D-alanine [periplasm]

37. D-Alanine Transport via Proton Symport, periplasmatic
   D-alanine [periplasm] + proton [periplasm] ⇌ D-alanine [cytosol] + proton [cytosol]

38. L-alanine diffusion extracellular to periplasm
   L-alanine [extracellular space] ⇌ L-alanine [periplasm]

39. L-alanine transport in via proton symport, periplasmatic
   L-alanine [periplasm] + proton [periplasm] → L-alanine [cytosol] + proton [cytosol]

40. Alanine-Sodium symporter, periplasmatic
   L-alanine [periplasm] + Sodium [periplasm] ⇌ L-alanine [cytosol] + Sodium [cytosol]

41. Arbutin diffusion extracellular to periplasm
   Arbutin [extracellular space] ⇌ Arbutin [periplasm]

42. arbutin transport via PEP:Pyr PTS, periplasmatic
   Arbutin [periplasm] + Phosphoenolpyruvate [cytosol] → Arbutin 6-phosphate [cytosol] + Pyruvate [cytosol]

43. L-arginine diffusion extracellular to periplasm
   L-arginine [extracellular space] ⇌ L-arginine [periplasm]

44. L arginine transport in via proton symport, periplasmatic
   L-arginine [periplasm] + proton [periplasm] → L-arginine [cytosol] + proton [cytosol]

45. Y+Lat2 Utilized Transport, periplasmatic
   L-arginine [periplasm] + Ornithine [cytosol] ⇌ L-arginine [cytosol] + Ornithine [periplasm]

46. Ornithine diffusion extracellular to periplasm
   Ornithine [extracellular space] ⇌ Ornithine [periplasm]

47. L-asparagine diffusion extracellular to periplasm
   L-asparagine [extracellular space] ⇌ L-asparagine [periplasm]

48. L-asparagine reversible transport via proton symport, periplasmatic
   L-asparagine [periplasm] + proton [periplasm] ⇌ L-asparagine [cytosol] + proton [cytosol]

49. L-aspartate diffusion extracellular to periplasm
   L-aspartate [extracellular space] ⇌ L-aspartate [periplasm]

50. L-aspartate reversible transport via proton symport, periplasmatic
   L-aspartate [periplasm] + proton [periplasm] ⇌ L-aspartate [cytosol] + proton [cytosol]

51. (R)-3-hydroxybutyrate diffusion extracellular to periplasm
   (R)-3-hydroxybutyrate [extracellular space] ⇌ (R)-3-hydroxybutyrate [periplasm]

52. Transport of (R)-3-hydroxybutanoate [extraorganism-cytosol](passive), periplasmatic
   (R)-3-hydroxybutyrate [periplasm] ⇌ (R)-3-hydroxybutyrate [cytosol]

53. Biotin diffusion extracellular to periplasm
   Biotin [extracellular space] ⇌ Biotin [periplasm]

54. Biotin transport via ABC system, periplasmatic
   ATP [cytosol] + Biotin [periplasm] + Water [cytosol] → ADP [cytosol] + Biotin [cytosol] + proton [cytosol] + hydrogenphosphate [cytosol]

55. butanol diffusion extracellular to periplasm
   butanol [extracellular space] ⇌ butanol [periplasm]

56. Butanol transport via proton symport, reversible, periplasmatic
   butanol [periplasm] + proton [periplasm] ⇌ butanol [cytosol] + proton [cytosol]

57. butyrate diffusion extracellular to periplasm
   Butyrate [extracellular space] ⇌ Butyrate [periplasm]

58. Butyrate Transport via Proton Symport, Reversible, periplasmatic
   Butyrate [periplasm] + proton [periplasm] ⇌ Butyrate [cytosol] + proton [cytosol]

59. calcium(2+) diffusion extracellular to periplasm, EC 3.6.3.8
   calcium(2+) [extracellular space] ⇌ calcium(2+) [periplasm]

60. Calcium transport via proton antiport, irreversible, periplasmatic
   calcium(2+) [periplasm] + proton [cytosol] → calcium(2+) [cytosol] + proton [periplasm]

61. Cob(I)alamin diffusion extracellular to periplasm
   Cob(I)alamin [extracellular space] ⇌ Cob(I)alamin [periplasm]

62. Cob(1)alamin transport via ABC system, periplasmatic, EC 3.6.3.33
   ATP [cytosol] + Cob(I)alamin [periplasm] + Water [cytosol] → ADP [cytosol] + Cob(I)alamin [cytosol] + proton [cytosol] + hydrogenphosphate [cytosol]

63. cadmium transport out via ABC system, periplasmatic
   ATP [cytosol] + Cadmium [cytosol] + Water [cytosol] → ADP [cytosol] + Cadmium [periplasm] + proton [cytosol] + hydrogenphosphate [cytosol]

64. Cadmium diffusion extracellular to periplasm
   Cadmium [extracellular space] ⇌ Cadmium [periplasm]

65. L-cysteinylglycine diffusion extracellular to periplasm
   L-cysteinylglycine [extracellular space] ⇌ L-cysteinylglycine [periplasm]

66. L-cysteinylglycine transport via ABC system, periplasmatic
   ATP [cytosol] + L-cysteinylglycine [periplasm] + Water [cytosol] → ADP [cytosol] + L-cysteinylglycine [cytosol] + proton [cytosol] + hydrogenphosphate [cytosol]

67. Citrate diffusion extracellular to periplasm
   Citrate [extracellular space] ⇌ Citrate [periplasm]

68. iron (III) dicitrate transport via ABC system, periplasmatic
   ATP [cytosol] + 2 Citrate [periplasm] + Fe3+ [periplasm] + Water [cytosol] → ADP [cytosol] + 2 Citrate [cytosol] + Fe3+ [cytosol] + proton [cytosol] + hydrogenphosphate [cytosol]

69. Chloride diffusion extracellular to periplasm
   Chloride [extracellular space] ⇌ Chloride [periplasm]

70. Chloride/proton antiport, periplasmatic
   2 Chloride [periplasm] + proton [cytosol] ⇌ 2 Chloride [cytosol] + proton [periplasm]

71. carbon dioxide diffusion extracellular to periplasm
   Carbon dioxide [extracellular space] ⇌ Carbon dioxide [periplasm]

72. CO2 Transporter via Diffusion, periplasmatic
   Carbon dioxide [periplasm] ⇌ Carbon dioxide [cytosol]

73. Co2+ diffusion extracellular to periplasm
   Co2+ [extracellular space] ⇌ Co2+ [periplasm]

74. cobalt transport in/out via permease (no H+), periplasmatic
   Co2+ [cytosol] ⇌ Co2+ [periplasm]

75. chromate transport out via proton antiport, periplasmatic
   chromate [cytosol] + proton [periplasm] ⇌ chromate [periplasm] + proton [cytosol]

76. chromate diffusion extracellular to periplasm
   chromate [extracellular space] ⇌ chromate [periplasm]

77. Cu2+ diffusion extracellular to periplasm
   Cu2+ [extracellular space] ⇌ Cu2+ [periplasm]

78. Copper transport via ABC system, periplasmatic
   ATP [cytosol] + Cu2+ [periplasm] + Water [cytosol] → ADP [cytosol] + Cu2+ [cytosol] + proton [cytosol] + hydrogenphosphate [cytosol]

79. Copper export via ATPase, periplasmatic
   ATP [cytosol] + Cu2+ [cytosol] + Water [cytosol] → ADP [cytosol] + Cu2+ [periplasm] + proton [cytosol] + hydrogenphosphate [cytosol]

80. L-cysteine diffusion extracellular to periplasm
   L-cysteine [extracellular space] ⇌ L-cysteine [periplasm]

81. L-cysteine reversible transport via proton symport, periplasmatic
   L-cysteine [periplasm] + proton [periplasm] ⇌ L-cysteine [cytosol] + proton [cytosol]

82. etha[c] diffusion extracellular to periplasm
   Ethanolamine [extracellular space] ⇌ Ethanolamine [periplasm]

83. Ethanolamine transport in via proton symport, periplasmatic
   Ethanolamine [periplasm] + proton [periplasm] → Ethanolamine [cytosol] + proton [cytosol]

84. ethanol diffusion extracellular to periplasm
   Ethanol [extracellular space] ⇌ Ethanol [periplasm]

85. ethanol reversible transport via proton symport, periplasmatic
   Ethanol [periplasm] + proton [periplasm] ⇌ Ethanol [cytosol] + proton [cytosol]

86. Fe2+ diffusion extracellular to periplasm
   Fe2+ [extracellular space] ⇌ Fe2+ [periplasm]

87. iron (II) transport via ABC system, periplasmatic
   ATP [cytosol] + Fe2+ [periplasm] + Water [cytosol] → ADP [cytosol] + Fe2+ [cytosol] + proton [cytosol] + hydrogenphosphate [cytosol]

88. Fe3+ diffusion extracellular to periplasm
   Fe3+ [extracellular space] ⇌ Fe3+ [periplasm]

89. iron (III) transport via ABC system, periplasmatic, EC 3.6.3.30
   ATP [cytosol] + Fe3+ [periplasm] + Water [cytosol] → ADP [cytosol] + Fe3+ [cytosol] + proton [cytosol] + hydrogenphosphate [cytosol]

90. Folate diffusion extracellular to periplasm
   Folate [extracellular space] ⇌ Folate [periplasm]

91. FOLt, periplasmatic
   Folate [periplasm] + proton [periplasm] ⇌ Folate [cytosol] + proton [cytosol]

92. Formate diffusion extracellular to periplasm
   Formate [extracellular space] ⇌ Formate [periplasm]

93. formate transport via diffusion, periplasmatic
   Formate [periplasm] ⇌ Formate [cytosol]

94. D-Fructose diffusion extracellular to periplasm
   D-Fructose [extracellular space] ⇌ D-Fructose [periplasm]

95. D-fructose transport via PEP:Pyr PTS, periplasmatic
   D-Fructose [periplasm] + Phosphoenolpyruvate [cytosol] → D-Fructose 1-phosphate [cytosol] + Pyruvate [cytosol]

96. Fumarate diffusion extracellular to periplasm
   Fumarate [extracellular space] ⇌ Fumarate [periplasm]

97. galactitol diffusion extracellular to periplasm
   galactitol [extracellular space] ⇌ galactitol [periplasm]

98. Galactitol transport via PEP:Pyr PTS, periplasmatic
   galactitol [periplasm] + Phosphoenolpyruvate [cytosol] → Galactitol 1-phosphate [cytosol] + Pyruvate [cytosol]

99. D-Galactose diffusion extracellular to periplasm
   D-Galactose [extracellular space] ⇌ D-Galactose [periplasm]

100. D-galactose transport via ABC system, periplasmatic, EC 3.6.3.17
   ATP [cytosol] + D-Galactose [periplasm] + Water [cytosol] → ADP [cytosol] + D-Galactose [cytosol] + proton [cytosol] + hydrogenphosphate [cytosol]

101. D-Glucosamine diffusion extracellular to periplasm
   D-Glucosamine [extracellular space] ⇌ D-Glucosamine [periplasm]

102. D-glucosamine transport via PEP:Pyr PTS, periplasmatic
   D-Glucosamine [periplasm] + Phosphoenolpyruvate [cytosol] → D-Glucosamine 6-phosphate [cytosol] + Pyruvate [cytosol]

103. D-glucose diffusion extracellular to periplasm
   D-glucose [extracellular space] ⇌ D-glucose [periplasm]

104. D-glucose transport via PEP:Pyr PTS, periplasmatic
   D-glucose [periplasm] + Phosphoenolpyruvate [cytosol] → D-Glucose 6-phosphate [cytosol] + Pyruvate [cytosol]

105. L-glutamine diffusion extracellular to periplasm
   L-glutamine [extracellular space] ⇌ L-glutamine [periplasm]

106. L-glutamine reversible transport via proton symport, periplasmatic
   L-glutamine [periplasm] + proton [periplasm] ⇌ L-glutamine [cytosol] + proton [cytosol]

107. Transport of L-Glutamine  via Sodium Symport, Reversible, periplasmatic
   L-glutamine [periplasm] + Sodium [periplasm] → L-glutamine [cytosol] + Sodium [cytosol]

108. Glutarate diffusion extracellular to periplasm
   Glutarate [extracellular space] ⇌ Glutarate [periplasm]

109. Glutarate transport via proton symport, reversible, periplasmatic
   Glutarate [periplasm] + proton [periplasm] ⇌ Glutarate [cytosol] + proton [cytosol]

110. L-glutamate diffusion extracellular to periplasm
   L-glutamate [extracellular space] ⇌ L-glutamate [periplasm]

111. L-glutamate transport via proton symport, reversible, periplasmatic
   L-glutamate [periplasm] + proton [periplasm] ⇌ L-glutamate [cytosol] + proton [cytosol]

112. Major Facilitator (Mfs) Tcdb:2.A.18.6.3, periplasmatic
   L-glutamate [periplasm] + Sodium [periplasm] → L-glutamate [cytosol] + Sodium [cytosol]

113. Glycyl-L-asparagine diffusion extracellular to periplasm
   Glycyl-L-asparagine [extracellular space] ⇌ Glycyl-L-asparagine [periplasm]

114. Glycyl-L-asparagine transport via ABC system, periplasmatic
   ATP [cytosol] + Glycyl-L-asparagine [periplasm] + Water [cytosol] → ADP [cytosol] + Glycyl-L-asparagine [cytosol] + proton [cytosol] + hydrogenphosphate [cytosol]

115. Glycyl-L-aspartate diffusion extracellular to periplasm
   Glycyl-L-aspartate [extracellular space] ⇌ Glycyl-L-aspartate [periplasm]

116. Glycyl-L-aspartate transport via ABC system, periplasmatic
   ATP [cytosol] + Glycyl-L-aspartate [periplasm] + Water [cytosol] → ADP [cytosol] + Glycyl-L-aspartate [cytosol] + proton [cytosol] + hydrogenphosphate [cytosol]

117. Gly-Cys diffusion extracellular to periplasm
   Gly-Cys [extracellular space] ⇌ Gly-Cys [periplasm]

118. Gly-Cys ABC transporter, periplasmatic
   ATP [cytosol] + Gly-Cys [periplasm] + Water [cytosol] → ADP [cytosol] + Gly-Cys [cytosol] + proton [cytosol] + hydrogenphosphate [cytosol]

119. Glycerol diffusion extracellular to periplasm
   Glycerol [extracellular space] ⇌ Glycerol [periplasm]

120. Glycerol Transport via Channel, periplasmatic
   Glycerol [cytosol] ⇌ Glycerol [periplasm]

121. Glycyl-L-glutamine diffusion extracellular to periplasm
   Glycyl-L-glutamine [extracellular space] ⇌ Glycyl-L-glutamine [periplasm]

122. Glycyl-L-glutamine transport via ABC system, periplasmatic
   ATP [cytosol] + Glycyl-L-glutamine [periplasm] + Water [cytosol] → ADP [cytosol] + Glycyl-L-glutamine [cytosol] + proton [cytosol] + hydrogenphosphate [cytosol]

123. Glycyl-L-glutamate diffusion extracellular to periplasm
   Glycyl-L-glutamate [extracellular space] ⇌ Glycyl-L-glutamate [periplasm]

124. Glycyl-L-glutamate transport via ABC system, periplasmatic
   ATP [cytosol] + Glycyl-L-glutamate [periplasm] + Water [cytosol] → ADP [cytosol] + Glycyl-L-glutamate [cytosol] + proton [cytosol] + hydrogenphosphate [cytosol]

125. Glycylleucine diffusion extracellular to periplasm
   Glycylleucine [extracellular space] ⇌ Glycylleucine [periplasm]

126. Transport of Glycylleucine by the Apical Pept1 Amino Acid Transporters, periplasmatic
   Glycylleucine [periplasm] + proton [periplasm] → Glycylleucine [cytosol] + proton [cytosol]

127. Glycyl-L-methionine diffusion extracellular to periplasm
   Glycyl-L-methionine [extracellular space] ⇌ Glycyl-L-methionine [periplasm]

128. Glycyl-L-methionine transport via ABC system, periplasmatic
   ATP [cytosol] + Glycyl-L-methionine [periplasm] + Water [cytosol] → ADP [cytosol] + Glycyl-L-methionine [cytosol] + proton [cytosol] + hydrogenphosphate [cytosol]

129. Glycylphenylalanine diffusion extracellular to periplasm
   Glycylphenylalanine [extracellular space] ⇌ Glycylphenylalanine [periplasm]

130. Glycyl-L-phenylalanine transport via ABC system, periplasmatic
   ATP [cytosol] + Glycylphenylalanine [periplasm] + Water [cytosol] → ADP [cytosol] + Glycylphenylalanine [cytosol] + proton [cytosol] + hydrogenphosphate [cytosol]

131. Glycylproline diffusion extracellular to periplasm
   Glycylproline [extracellular space] ⇌ Glycylproline [periplasm]

132. Glycyl-L-proline transport via ABC system, periplasmatic
   ATP [cytosol] + Glycylproline [periplasm] + Water [cytosol] → ADP [cytosol] + Glycylproline [cytosol] + proton [cytosol] + hydrogenphosphate [cytosol]

133. Glycyl-L-tyrosine diffusion extracellular to periplasm
   Glycyl-L-tyrosine [extracellular space] ⇌ Glycyl-L-tyrosine [periplasm]

134. Glycyl-L-tyrosine transport via ABC system, periplasmatic
   ATP [cytosol] + Glycyl-L-tyrosine [periplasm] + Water [cytosol] → ADP [cytosol] + Glycyl-L-tyrosine [cytosol] + proton [cytosol] + hydrogenphosphate [cytosol]

135. Glycine diffusion extracellular to periplasm
   Glycine [extracellular space] ⇌ Glycine [periplasm]

136. glycine reversible transport via sodium symport, periplasmatic
   Glycine [periplasm] + Sodium [periplasm] ⇌ Glycine [cytosol] + Sodium [cytosol]

137. Water diffusion extracellular to periplasm
   Water [extracellular space] ⇌ Water [periplasm]

138. H2O Transport via Diffusion, periplasmatic
   Water [periplasm] ⇌ Water [cytosol]

139. Hydrogen sulfide diffusion extracellular to periplasm
   Hydrogen sulfide [extracellular space] ⇌ Hydrogen sulfide [periplasm]

140. h2s transport (diffusion), periplasmatic
   Hydrogen sulfide [periplasm] ⇌ Hydrogen sulfide [cytosol]

141. Mercury (Hg+2) ABC transporter, periplasmatic
   ATP [cytosol] + Water [cytosol] + Hg2+ [cytosol] → ADP [cytosol] + proton [cytosol] + Hg2+ [periplasm] + hydrogenphosphate [cytosol]

142. Hg2+ diffusion extracellular to periplasm
   Hg2+ [extracellular space] ⇌ Hg2+ [periplasm]

143. L-histidine diffusion extracellular to periplasm
   L-histidine [extracellular space] ⇌ L-histidine [periplasm]

144. L-histidine reversible transport via proton symport, periplasmatic
   proton [periplasm] + L-histidine [periplasm] ⇌ proton [cytosol] + L-histidine [cytosol]

145. Hypoxanthine diffusion extracellular to periplasm
   Hypoxanthine [extracellular space] ⇌ Hypoxanthine [periplasm]

146. Hypoxanthine Transport, periplasmatic
   Hypoxanthine [periplasm] ⇌ Hypoxanthine [cytosol]

147. proton diffusion extracellular to periplasm
   proton [extracellular space] ⇌ proton [periplasm]

148. L-isoleucine diffusion extracellular to periplasm
   L-isoleucine [extracellular space] ⇌ L-isoleucine [periplasm]

149. L-isoleucine transport via ABC system, periplasmatic
   ATP [cytosol] + Water [cytosol] + L-isoleucine [periplasm] → ADP [cytosol] + proton [cytosol] + L-isoleucine [cytosol] + hydrogenphosphate [cytosol]

150. Indole diffusion extracellular to periplasm
   Indole [extracellular space] ⇌ Indole [periplasm]

151. Indole transport via proton symport, reversible, periplasmatic
   proton [periplasm] + Indole [periplasm] ⇌ proton [cytosol] + Indole [cytosol]

152. potassium diffusion extracellular to periplasm
   potassium [extracellular space] ⇌ potassium [periplasm]

153. potassium transport via uniport reversible (facilitated diffusion), periplasmatic
   potassium [periplasm] ⇌ potassium [cytosol]

154. ZN2t4, periplasmatic
   proton [periplasm] + potassium [periplasm] + Zinc [cytosol] ⇌ proton [cytosol] + potassium [cytosol] + Zinc [periplasm]

155. Zinc diffusion extracellular to periplasm
   Zinc [extracellular space] ⇌ Zinc [periplasm]

156. potassium irreversible transport  via proton symport, periplasmatic
   proton [periplasm] + potassium [periplasm] → proton [cytosol] + potassium [cytosol]

157. D-lactate diffusion extracellular to periplasm
   D-lactate [extracellular space] ⇌ D-lactate [periplasm]

158. D-Lactate Transport via Proton Symport, periplasmatic
   proton [periplasm] + D-lactate [periplasm] ⇌ proton [cytosol] + D-lactate [cytosol]

159. L-lactate diffusion extracellular to periplasm
   L-lactate [extracellular space] ⇌ L-lactate [periplasm]

160. L-Lactate Reversible Transport via Proton Symport, periplasmatic
   proton [periplasm] + L-lactate [periplasm] ⇌ proton [cytosol] + L-lactate [cytosol]

161. L-leucine diffusion extracellular to periplasm
   L-leucine [extracellular space] ⇌ L-leucine [periplasm]

162. L-leucine transport via ABC system, periplasmatic
   ATP [cytosol] + Water [cytosol] + L-leucine [periplasm] → ADP [cytosol] + proton [cytosol] + L-leucine [cytosol] + hydrogenphosphate [cytosol]

163. L-leucine reversible transport via proton symport, periplasmatic
   proton [periplasm] + L-leucine [periplasm] ⇌ proton [cytosol] + L-leucine [cytosol]

164. L-lysine diffusion extracellular to periplasm
   L-lysine [extracellular space] ⇌ L-lysine [periplasm]

165. L-lysine reversible transport via proton symport, periplasmatic
   proton [periplasm] + L-lysine [periplasm] ⇌ proton [cytosol] + L-lysine [cytosol]

166. L-lysine transport out via proton antiport (cytoplasm to extracellular), periplasmatic
   proton [periplasm] + L-lysine [cytosol] → proton [cytosol] + L-lysine [periplasm]

167. Maltose diffusion extracellular to periplasm
   Maltose [extracellular space] ⇌ Maltose [periplasm]

168. maltose transport via PEP:Pyr PTS, periplasmatic
   Maltose [periplasm] + Phosphoenolpyruvate [cytosol] → Maltose 6-phosphate [cytosol] + Pyruvate [cytosol]

169. D-Mannose diffusion extracellular to periplasm
   D-Mannose [extracellular space] ⇌ D-Mannose [periplasm]

170. D-mannose transport via PEP:Pyr PTS, periplasmatic
   D-Mannose [periplasm] + Phosphoenolpyruvate [cytosol] → D-Mannose 6-phosphate [cytosol] + Pyruvate [cytosol]

171. L-methionyl-L-alanine diffusion extracellular to periplasm
   L-methionyl-L-alanine [extracellular space] ⇌ L-methionyl-L-alanine [periplasm]

172. L-methionyl-L-alanine transport via ABC system, periplasmatic
   ATP [cytosol] + Water [cytosol] + L-methionyl-L-alanine [periplasm] → ADP [cytosol] + proton [cytosol] + L-methionyl-L-alanine [cytosol] + hydrogenphosphate [cytosol]

173. L-methionine-R-sulfoxide diffusion extracellular to periplasm
   L-methionine-R-sulfoxide [extracellular space] ⇌ L-methionine-R-sulfoxide [periplasm]

174. L-methionine R-oxide transport via ABC system, periplasmatic
   ATP [cytosol] + Water [cytosol] + L-methionine-R-sulfoxide [periplasm] → ADP [cytosol] + proton [cytosol] + L-methionine-R-sulfoxide [cytosol] + hydrogenphosphate [cytosol]

175. L-Methionine Sulfoxide diffusion extracellular to periplasm
   L-Methionine Sulfoxide [extracellular space] ⇌ L-Methionine Sulfoxide [periplasm]

176. L-methionine S-oxide transport via ABC system, periplasmatic
   ATP [cytosol] + Water [cytosol] + L-Methionine Sulfoxide [periplasm] → ADP [cytosol] + proton [cytosol] + L-Methionine Sulfoxide [cytosol] + hydrogenphosphate [cytosol]

177. D-Methionine diffusion extracellular to periplasm
   D-Methionine [extracellular space] ⇌ D-Methionine [periplasm]

178. D-methionine transport via ABC system, periplasmatic
   ATP [cytosol] + Water [cytosol] + D-Methionine [periplasm] → ADP [cytosol] + proton [cytosol] + D-Methionine [cytosol] + hydrogenphosphate [cytosol]

179. L-methionine diffusion extracellular to periplasm
   L-methionine [extracellular space] ⇌ L-methionine [periplasm]

180. L-methionine transport via ABC system, periplasmatic
   ATP [cytosol] + Water [cytosol] + L-methionine [periplasm] → ADP [cytosol] + proton [cytosol] + L-methionine [cytosol] + hydrogenphosphate [cytosol]

181. L-methionine reversible transport via proton symport, periplasmatic
   proton [periplasm] + L-methionine [periplasm] ⇌ proton [cytosol] + L-methionine [cytosol]

182. magnesium diffusion extracellular to periplasm
   magnesium [extracellular space] ⇌ magnesium [periplasm]

183. magnesium transport via ABC system, periplasmatic
   ATP [cytosol] + Water [cytosol] + magnesium [periplasm] → ADP [cytosol] + proton [cytosol] + magnesium [cytosol] + hydrogenphosphate [cytosol]

184. magnesium transport in/out via permease (no H+), periplasmatic
   magnesium [cytosol] ⇌ magnesium [periplasm]

185. Mn2+ diffusion extracellular to periplasm
   Mn2+ [extracellular space] ⇌ Mn2+ [periplasm]

186. manganese transport via ABC system, periplasmatic
   ATP [cytosol] + Water [cytosol] + Mn2+ [periplasm] → ADP [cytosol] + proton [cytosol] + Mn2+ [cytosol] + hydrogenphosphate [cytosol]

187. D-Mannitol diffusion extracellular to periplasm
   D-Mannitol [extracellular space] ⇌ D-Mannitol [periplasm]

188. mannitol transport via PEP:Pyr PTS, periplasmatic
   D-Mannitol [periplasm] + Phosphoenolpyruvate [cytosol] → D-Mannitol 1-phosphate [cytosol] + Pyruvate [cytosol]

189. Sodium diffusion extracellular to periplasm
   Sodium [extracellular space] ⇌ Sodium [periplasm]

190. Nicotinic acid transport by proton symport reversible, periplasmatic
   proton [cytosol] + Nicotinate [cytosol] ⇌ proton [periplasm] + Nicotinate [periplasm]

191. Nicotinate diffusion extracellular to periplasm
   Nicotinate [extracellular space] ⇌ Nicotinate [periplasm]

192. Sodium Proton Antiporter (H:Na Is 1:1), periplasmatic
   proton [periplasm] + Sodium [cytosol] ⇌ proton [cytosol] + Sodium [periplasm]

193. Transport of Ammonium ion, periplasmatic
   Ammonium [periplasm] ⇌ Ammonium [cytosol]

194. Ammonium diffusion extracellular to periplasm
   Ammonium [extracellular space] ⇌ Ammonium [periplasm]

195. nickel diffusion extracellular to periplasm
   nickel [extracellular space] ⇌ nickel [periplasm]

196. nickel transport via ABC system, periplasmatic
   ATP [cytosol] + Water [cytosol] + nickel [periplasm] → ADP [cytosol] + proton [cytosol] + nickel [cytosol] + hydrogenphosphate [cytosol]

197. Nitrite diffusion extracellular to periplasm
   Nitrite [extracellular space] ⇌ Nitrite [periplasm]

198. nitrite transport in via proton symport, reversible, periplasmatic
   proton [periplasm] + Nitrite [periplasm] ⇌ proton [cytosol] + Nitrite [cytosol]

199. O2 transport in via diffusion, periplasmatic
   O2 [periplasm] → O2 [cytosol]

200. O2 diffusion extracellular to periplasm
   O2 [extracellular space] ⇌ O2 [periplasm]

201. Lead diffusion extracellular to periplasm
   Lead [extracellular space] ⇌ Lead [periplasm]

202. Lead (Pb+2) ABC transporter, periplasmatic
   ATP [cytosol] + Water [cytosol] + Lead [cytosol] → ADP [cytosol] + proton [cytosol] + Lead [periplasm] + hydrogenphosphate [cytosol]

203. Protoheme diffusion extracellular to periplasm
   Protoheme [extracellular space] ⇌ Protoheme [periplasm]

204. Heme transport via ABC system, periplasmatic
   ATP [cytosol] + Water [cytosol] + Protoheme [periplasm] → ADP [cytosol] + proton [cytosol] + Protoheme [cytosol] + hydrogenphosphate [cytosol]

205. L-phenylalanine diffusion extracellular to periplasm
   L-phenylalanine [extracellular space] ⇌ L-phenylalanine [periplasm]

206. L-phenylalanine reversible transport via proton symport, periplasmatic
   proton [periplasm] + L-phenylalanine [periplasm] ⇌ proton [cytosol] + L-phenylalanine [cytosol]

207. phosphate transport via ABC system, periplasmatic
   ATP [cytosol] + Water [cytosol] + hydrogenphosphate [periplasm] → ADP [cytosol] + proton [cytosol] + 2 hydrogenphosphate [cytosol]

208. PIt7ir, periplasmatic
   3 Sodium [periplasm] + hydrogenphosphate [periplasm] → 3 Sodium [cytosol] + hydrogenphosphate [cytosol]

209. hydrogenphosphate diffusion extracellular to periplasm
   hydrogenphosphate [extracellular space] ⇌ hydrogenphosphate [periplasm]

210. (R)-Pantothenate diffusion extracellular to periplasm
   (R)-Pantothenate [extracellular space] ⇌ (R)-Pantothenate [periplasm]

211. Active Transport, periplasmatic
   Sodium [periplasm] + (R)-Pantothenate [periplasm] ⇌ Sodium [cytosol] + (R)-Pantothenate [cytosol]

212. Propionate transport via proton symport reversible, periplasmatic
   proton [cytosol] + Propionate [cytosol] ⇌ proton [periplasm] + Propionate [periplasm]

213. propionate diffusion extracellular to periplasm
   Propionate [extracellular space] ⇌ Propionate [periplasm]

214. L-proline diffusion extracellular to periplasm
   L-proline [extracellular space] ⇌ L-proline [periplasm]

215. Na+/Proline-L Symporter, periplasmatic
   Sodium [periplasm] + L-proline [periplasm] → Sodium [cytosol] + L-proline [cytosol]

216. Putrescine diffusion extracellular to periplasm
   Putrescine [extracellular space] ⇌ Putrescine [periplasm]

217. Putrescine-ABC transport, periplasmatic, EC 3.6.3.31
   ATP [cytosol] + Water [cytosol] + Putrescine [periplasm] → ADP [cytosol] + proton [cytosol] + hydrogenphosphate [cytosol] + Putrescine [cytosol]

218. pyruvate diffusion extracellular to periplasm
   Pyruvate [extracellular space] ⇌ Pyruvate [periplasm]

219. Riboflavin diffusion extracellular to periplasm
   Riboflavin [extracellular space] ⇌ Riboflavin [periplasm]

220. riboflavin transport in via proton symport reversible, periplasmatic
   proton [periplasm] + Riboflavin [periplasm] ⇌ proton [cytosol] + Riboflavin [cytosol]

221. Salicin diffusion extracellular to periplasm
   Salicin [extracellular space] ⇌ Salicin [periplasm]

222. salicin transport via PEP:Pyr PTS, periplasmatic
   Phosphoenolpyruvate [cytosol] + Salicin [periplasm] → Pyruvate [cytosol] + Salicin 6-phosphate [cytosol]

223. D-glucitol diffusion extracellular to periplasm
   D-glucitol [extracellular space] ⇌ D-glucitol [periplasm]

224. D sorbitol transport via PEPPyr PTS, periplasmatic
   Phosphoenolpyruvate [cytosol] + D-glucitol [periplasm] → Pyruvate [cytosol] + D-Sorbitol 6-phosphate [cytosol]

225. L-serine diffusion extracellular to periplasm
   L-serine [extracellular space] ⇌ L-serine [periplasm]

226. L-serine reversible transport via proton symport, periplasmatic
   proton [periplasm] + L-serine [periplasm] ⇌ proton [cytosol] + L-serine [cytosol]

227. Siroheme diffusion extracellular to periplasm
   Siroheme [extracellular space] ⇌ Siroheme [periplasm]

228. Siroheme transport via ABC system, periplasmatic
   ATP [cytosol] + Water [cytosol] + Siroheme [periplasm] → ADP [cytosol] + proton [cytosol] + hydrogenphosphate [cytosol] + Siroheme [cytosol]

229. sulfate diffusion extracellular to periplasm
   sulfate [extracellular space] ⇌ sulfate [periplasm]

230. sulfate transport in via proton symport, periplasmatic
   proton [periplasm] + sulfate [periplasm] ⇌ proton [cytosol] + sulfate [cytosol]

231. Spermidine diffusion extracellular to periplasm
   Spermidine [extracellular space] ⇌ Spermidine [periplasm]

232. spermidine transport via ABC system, periplasmatic, EC 3.6.3.31
   ATP [cytosol] + Water [cytosol] + Spermidine [periplasm] → ADP [cytosol] + proton [cytosol] + hydrogenphosphate [cytosol] + Spermidine [cytosol]

233. Succinate diffusion extracellular to periplasm
   Succinate [extracellular space] ⇌ Succinate [periplasm]

234. succinate transport via proton symport, periplasmatic
   proton [periplasm] + Succinate [periplasm] ⇌ proton [cytosol] + Succinate [cytosol]

235. Sucrose diffusion extracellular to periplasm
   Sucrose [extracellular space] ⇌ Sucrose [periplasm]

236. sucrose transport via PEP:Pyr PTS, periplasmatic
   Phosphoenolpyruvate [cytosol] + Sucrose [periplasm] → Pyruvate [cytosol] + Sucrose 6-phosphate [cytosol]

237. Thiamin diffusion extracellular to periplasm
   Thiamin [extracellular space] ⇌ Thiamin [periplasm]

238. thiamine transport via ABC system, periplasmatic
   ATP [cytosol] + Water [cytosol] + Thiamin [periplasm] → ADP [cytosol] + proton [cytosol] + hydrogenphosphate [cytosol] + Thiamin [cytosol]

239. L-threonine diffusion extracellular to periplasm
   L-threonine [extracellular space] ⇌ L-threonine [periplasm]

240. L-threonine reversible transport via proton symport, periplasmatic
   proton [periplasm] + L-threonine [periplasm] ⇌ proton [cytosol] + L-threonine [cytosol]

241. Trehalose diffusion extracellular to periplasm
   Trehalose [extracellular space] ⇌ Trehalose [periplasm]

242. trehalose transport via PEP:Pyr PTS, periplasmatic, EC 2.7.1.69
   Phosphoenolpyruvate [cytosol] + Trehalose [periplasm] → Pyruvate [cytosol] + alpha,alpha-Trehalose 6-phosphate [cytosol]

243. L-tryptophan diffusion extracellular to periplasm
   L-tryptophan [extracellular space] ⇌ L-tryptophan [periplasm]

244. L-tryptophan reversible transport via proton symport, periplasmatic
   proton [periplasm] + L-tryptophan [periplasm] ⇌ proton [cytosol] + L-tryptophan [cytosol]

245. L-tyrosine diffusion extracellular to periplasm
   L-tyrosine [extracellular space] ⇌ L-tyrosine [periplasm]

246. L-tyrosine reversible transport via proton symport, periplasmatic
   proton [periplasm] + L-tyrosine [periplasm] ⇌ proton [cytosol] + L-tyrosine [cytosol]

247. uracil diffusion extracellular to periplasm
   uracil [extracellular space] ⇌ uracil [periplasm]

248. uracil transport in via proton symport reversible, periplasmatic
   proton [periplasm] + uracil [periplasm] ⇌ proton [cytosol] + uracil [cytosol]

249. Urea diffusion extracellular to periplasm
   Urea [extracellular space] ⇌ Urea [periplasm]

250. Urea Transport via Facilitate Diffusion, periplasmatic
   Urea [periplasm] ⇌ Urea [cytosol]

251. L-valine diffusion extracellular to periplasm
   L-valine [extracellular space] ⇌ L-valine [periplasm]

252. L-valine transport via ABC system, periplasmatic
   ATP [cytosol] + Water [cytosol] + L-valine [periplasm] → ADP [cytosol] + proton [cytosol] + hydrogenphosphate [cytosol] + L-valine [cytosol]

Subsystem: Transport, periplasmatic